Cytoskeleton organisation > microtubular network > Kinesin microtubule-based motor protein activities > motor protein (Kinesin-12)
Vanilla planifolia, MapMan bin assignment (PLAZA 5.0)

Identifier: 20.1.3.10
Parent bin: Cytoskeleton organisation > microtubular network > Kinesin microtubule-based motor protein activities

Genes assigned to this bin (3):
- HPP92_018727
- HPP92_027383
- HPP92_011789
